# Seita.9G088900 targets

Organism: Setaria italica
Source: PlantRegMap
Method: promoter motif matches that lie in conserved elements or pass the FunTFBS conservation filter

Targets with a functional binding site (FunTFBS) (14):
Seita.1G103300, Seita.1G220000, Seita.2G018200, Seita.4G031000, Seita.5G172000, Seita.5G180400, Seita.5G414000, Seita.6G017300, Seita.6G066900, Seita.6G211100, Seita.8G070800, Seita.8G227500, Seita.9G376800, Seita.9G479300

Targets with a motif in a conserved element (80):
Seita.5G329600 Seita.1G360000 Seita.1G308800 Seita.J016400 Seita.3G367700 Seita.4G152100 Seita.1G045900 Seita.9G457200 Seita.1G094600 Seita.J017400 Seita.1G242600 Seita.8G147500 Seita.9G082800 Seita.7G223400 Seita.8G219700 Seita.9G501400 Seita.2G150300 Seita.6G199900 Seita.J012900 Seita.9G549700 Seita.6G043500 Seita.J015700 Seita.6G104400 Seita.J009200 Seita.3G231000
Seita.J014600 Seita.9G529700 Seita.J015900 Seita.3G230700 Seita.1G204500 Seita.9G079800 Seita.4G186800 Seita.J020300 Seita.9G226200 Seita.3G161800 Seita.1G156700 Seita.3G362700 Seita.J014200 Seita.1G348100 Seita.2G184200 Seita.J006600 Seita.2G130600 Seita.9G433500 Seita.7G166800 Seita.2G171800 Seita.J007700 Seita.1G161900 Seita.2G269200 Seita.8G002800 Seita.9G221800
Seita.5G271600 Seita.2G170700 Seita.7G175700 Seita.7G002500 Seita.J014700 Seita.3G013500 Seita.5G123400 Seita.2G301300 Seita.9G577100 Seita.7G215900 Seita.5G054900 Seita.4G239500 Seita.9G075900 Seita.4G224300 Seita.8G074100 Seita.2G078500 Seita.8G219800 Seita.5G078500 Seita.J014800 Seita.5G340700 Seita.J020400 Seita.3G201200 Seita.4G246600 Seita.1G079800 Seita.7G006000
Seita.7G150700 Seita.3G398600 Seita.J008100 Seita.4G150200 Seita.6G060000
